Lanosterol biosynthesis in Neolamprologus brichardi

Class: Terpene metabolism. Proteins placed by automatic annotation (unreviewed entries).

Sub-pathway: lanosterol from farnesyl diphosphate
Step 1 of 3: squalene synthase (EC 2.5.1.21). Genes: ENSNBRG00000018326.1 (A0A3Q4HSU8)
  2 (2E,6E)-farnesyl diphosphate + NADPH + H(+) = squalene + 2 diphosphate + NADP(+) [RHEA:32295]
  2 (2E,6E)-farnesyl diphosphate + NADH + H(+) = squalene + 2 diphosphate + NAD(+) [RHEA:32299]
  2 (2E,6E)-farnesyl diphosphate = presqualene diphosphate + diphosphate [RHEA:22672]
  presqualene diphosphate + NADPH + H(+) = squalene + diphosphate + NADP(+) [RHEA:22232]
  presqualene diphosphate + NADH + H(+) = squalene + diphosphate + NAD(+) [RHEA:22228]
Step 2 of 3: squalene monooxygenase (EC 1.14.14.17). Genes: ENSNBRG00000006785.1 (A0A3Q4GHJ5)
  squalene + reduced [NADPH--hemoprotein reductase] + O2 = (S)-2,3-epoxysqualene + oxidized [NADPH--hemoprotein reductase] + H2O + H(+) [RHEA:25282]
